One subsystem of Aeromonas_bestiarum_S24_bc24_testmultiplegenomes (TheMEMOLab/SalmonMicrobialGenomeAtlas_SMGA), a genome-scale metabolic model of Aeromonas bestiarum: 17 reactions and 22 genes.
The model file names no subsystems; reactions are grouped by the subsystem or pathway that their identifiers have in BiGG, VMH, KEGG or MetaCyc, so a group may be only a fragment of its pathway.

1. NAD plus phosphohydrolase, EC 3.6.1.22, 3.6.1.9
   H2O + NAD+ -> 2 H+ + AMP + NMN  (cytosol)
   Genes: Aeromonas_bestiarum_S24_bc24__testmultiplegenomes.RAST.CDS.4410

2. ATP nicotinamide nucleotide adenylyltransferase, EC 2.7.7.1, 2.7.7.18
   ATP + NMN -> Diphosphate + NAD+  (cytosol)
   Genes: Aeromonas_bestiarum_S24_bc24__testmultiplegenomes.RAST.CDS.1743

3. Nicotinamide D ribonucleotide amidohydrolase, EC 3.5.1.42
   H2O + NMN <-> Ammonium + Nicotinate D-ribonucleotide  (cytosol)
   Genes: Aeromonas_bestiarum_S24_bc24__testmultiplegenomes.RAST.CDS.1264

4. Nicotinate D ribonucleotide diphosphate phosphoribosyltransferase, EC 2.4.2.11
   Diphosphate + Nicotinate D-ribonucleotide <-> 5-Phospho-alpha-D-ribose 1-diphosphate + Nicotinate  (cytosol)
   Genes: Aeromonas_bestiarum_S24_bc24__testmultiplegenomes.RAST.CDS.766

5. Nicotinate D ribonucleoside orthophosphate ribosyltransferase, EC 2.4.2.1
   Phosphate + Nicotinate D-ribonucleoside <-> H+ + Alpha-D-Ribose 1-phosphate + Nicotinate  (cytosol)
   Genes: Aeromonas_bestiarum_S24_bc24__testmultiplegenomes.RAST.CDS.1983 or Aeromonas_bestiarum_S24_bc24__testmultiplegenomes.RAST.CDS.1293

6. nicotinic acid mononucleotide pyrophosphorylase, EC 2.4.2.11, 6.3.4.21
   ATP + H2O + 5-Phospho-alpha-D-ribose 1-diphosphate + Nicotinate -> H+ + ADP + Phosphate + Diphosphate + Nicotinate D-ribonucleotide  (cytosol)
   Genes: Aeromonas_bestiarum_S24_bc24__testmultiplegenomes.RAST.CDS.766

7. ATP nicotinamide nucleotide adenylyltransferase, EC 2.7.7.1, 2.7.7.18
   ATP + Nicotinate D-ribonucleotide <-> Diphosphate + Deamino-NAD+  (cytosol)
   Genes: Aeromonas_bestiarum_S24_bc24__testmultiplegenomes.RAST.CDS.1743

8. deamido NAD plus ammonia ligase AMP forming, EC 6.3.1.5, 6.3.5.1
   ATP + Ammonium + Deamino-NAD+ -> 2 H+ + Diphosphate + AMP + NAD+  (cytosol)
   Genes: Aeromonas_bestiarum_S24_bc24__testmultiplegenomes.RAST.CDS.4494

9. Nicotinate D ribonucleotide phosphohydrolase, EC 3.1.3.5
   H2O + Nicotinate D-ribonucleotide -> Phosphate + Nicotinate D-ribonucleoside  (cytosol)
   Genes: Aeromonas_bestiarum_S24_bc24__testmultiplegenomes.RAST.CDS.4360 or (Aeromonas_bestiarum_S24_bc24__testmultiplegenomes.RAST.CDS.4173 or Aeromonas_bestiarum_S24_bc24__testmultiplegenomes.RAST.CDS.2616 or Aeromonas_bestiarum_S24_bc24__testmultiplegenomes.RAST.CDS.1835) or (Aeromonas_bestiarum_S24_bc24__testmultiplegenomes.RAST.CDS.4360 or Aeromonas_bestiarum_S24_bc24__testmultiplegenomes.RAST.CDS.2164 or Aeromonas_bestiarum_S24_bc24__testmultiplegenomes.RAST.CDS.681)

10. N Ribosylnicotinamide orthophosphate ribosyltransferase, EC 2.4.2.1
   Phosphate + N Ribosylnicotinamide <-> H+ + Alpha-D-Ribose 1-phosphate + Nicotinamide  (cytosol)
   Genes: (Aeromonas_bestiarum_S24_bc24__testmultiplegenomes.RAST.CDS.1293 or Aeromonas_bestiarum_S24_bc24__testmultiplegenomes.RAST.CDS.1983) or Aeromonas_bestiarum_S24_bc24__testmultiplegenomes.RAST.CDS.1830

11. Nicotinamide amidohydrolase, EC 3.5.1.19, 3.5.1.4
   H2O + Nicotinamide -> Ammonium + Nicotinate  (cytosol)
   Genes: Aeromonas_bestiarum_S24_bc24__testmultiplegenomes.RAST.CDS.767

12. Nicotinate nucleotide pyrophosphate phosphoribosyltransferase carboxylating, EC 2.4.2.19
   H+ + 5-Phospho-alpha-D-ribose 1-diphosphate + Quinolinate -> Diphosphate + CO2 + Nicotinate D-ribonucleotide  (cytosol)
   Genes: Aeromonas_bestiarum_S24_bc24__testmultiplegenomes.RAST.CDS.1118

13. Nicotinamide ribonucleotide phosphohydrolase, EC 3.1.3.5
   H2O + NMN -> Phosphate + N Ribosylnicotinamide  (cytosol)
   Genes: Aeromonas_bestiarum_S24_bc24__testmultiplegenomes.RAST.CDS.276 or (Aeromonas_bestiarum_S24_bc24__testmultiplegenomes.RAST.CDS.2616 or Aeromonas_bestiarum_S24_bc24__testmultiplegenomes.RAST.CDS.4173 or Aeromonas_bestiarum_S24_bc24__testmultiplegenomes.RAST.CDS.1835) or Aeromonas_bestiarum_S24_bc24__testmultiplegenomes.RAST.CDS.4360

14. ATP NAD plus 2 phosphotransferase, EC 2.7.1.23
   ATP + NAD+ <-> H+ + ADP + NADP+  (cytosol)
   Genes: Aeromonas_bestiarum_S24_bc24__testmultiplegenomes.RAST.CDS.2012

15. NADPH NAD plus oxidoreductase, EC 1.6.1.1, 1.6.1.2, 1.6.1.3
   NAD+ + NADPH -> NADH + NADP+  (cytosol)
   Genes: Aeromonas_bestiarum_S24_bc24__testmultiplegenomes.RAST.CDS.869 or Aeromonas_bestiarum_S24_bc24__testmultiplegenomes.RAST.CDS.869 or Aeromonas_bestiarum_S24_bc24__testmultiplegenomes.RAST.CDS.870

16. L aspartate oxygen oxidoreductase, EC 1.4.3.16
   O2 + L-Aspartate -> H+ + Hydrogen peroxide + Iminoaspartate  (cytosol)
   Genes: Aeromonas_bestiarum_S24_bc24__testmultiplegenomes.RAST.CDS.4394

17. glycerone phosphate iminosuccinate alkyltransferase cyclizing, EC 2.5.1.72
   Iminoaspartate + Dihydroxyacetone phosphate -> 2 H2O + Phosphate + Quinolinate  (cytosol)
   Genes: Aeromonas_bestiarum_S24_bc24__testmultiplegenomes.RAST.CDS.1347

Genes: Aeromonas_bestiarum_S24_bc24__testmultiplegenomes.RAST.CDS.4410, Aeromonas_bestiarum_S24_bc24__testmultiplegenomes.RAST.CDS.2012, Aeromonas_bestiarum_S24_bc24__testmultiplegenomes.RAST.CDS.869, Aeromonas_bestiarum_S24_bc24__testmultiplegenomes.RAST.CDS.870, Aeromonas_bestiarum_S24_bc24__testmultiplegenomes.RAST.CDS.1743, Aeromonas_bestiarum_S24_bc24__testmultiplegenomes.RAST.CDS.4494, Aeromonas_bestiarum_S24_bc24__testmultiplegenomes.RAST.CDS.4394, Aeromonas_bestiarum_S24_bc24__testmultiplegenomes.RAST.CDS.767, Aeromonas_bestiarum_S24_bc24__testmultiplegenomes.RAST.CDS.766, Aeromonas_bestiarum_S24_bc24__testmultiplegenomes.RAST.CDS.1293, Aeromonas_bestiarum_S24_bc24__testmultiplegenomes.RAST.CDS.1983, Aeromonas_bestiarum_S24_bc24__testmultiplegenomes.RAST.CDS.1830, Aeromonas_bestiarum_S24_bc24__testmultiplegenomes.RAST.CDS.1264, Aeromonas_bestiarum_S24_bc24__testmultiplegenomes.RAST.CDS.276, Aeromonas_bestiarum_S24_bc24__testmultiplegenomes.RAST.CDS.2616, Aeromonas_bestiarum_S24_bc24__testmultiplegenomes.RAST.CDS.4173, Aeromonas_bestiarum_S24_bc24__testmultiplegenomes.RAST.CDS.1835, Aeromonas_bestiarum_S24_bc24__testmultiplegenomes.RAST.CDS.4360, Aeromonas_bestiarum_S24_bc24__testmultiplegenomes.RAST.CDS.2164, Aeromonas_bestiarum_S24_bc24__testmultiplegenomes.RAST.CDS.681, Aeromonas_bestiarum_S24_bc24__testmultiplegenomes.RAST.CDS.1118, Aeromonas_bestiarum_S24_bc24__testmultiplegenomes.RAST.CDS.1347

Subsystem: Nicotinate and nicotinamide metabolism